Organism: Capsicum annuum
Source: CannuumCyc enzyme list, placed on PMN pathways by enzyme name (computationally predicted pathway/genome database)

Reaction steps:
1. H+ + sulfate + ATP => adenosine 5'-phosphosulfate + diphosphate (EC 2.7.7.4)
   enzyme: sulfate adenylyltransferase, encoded by CA04g00240, CA03g06690
2. adenosine 5'-phosphosulfate + ATP => H+ + 3'-phosphoadenylyl-sulfate + ADP (EC 2.7.1.25)
   enzyme: adenylyl-sulfate kinase, encoded by CA10g19070, CA02g07420, CA02g25240

Genes (5): CA04g00240, CA03g06690, CA10g19070, CA02g07420, CA02g25240

Pathway name: sulfate activation for sulfonation

Identifier: PWY-5340
Synonyms: sulfation pathway
Pathway class: Sulfur Compound Metabolism; Metabolite Activation
Evidence in the reference record: experimental

Summary (from the reference record of this pathway):
General Background The sulfonation of biological compounds (sulfoconjugation) is a fundamental metabolic process, in which a sulfate group is added to an oxygen moiety to form a sulfate ester bond. The sulfonation of biomolecules occurs widely and results in a dramatic change in the physicochemical property of the sulfonated compounds. Sulfonated macromolecules such as a glycosaminoglycan, heparin or a glucosinolate are involved in many important processes, such as cell adhesion, hemostasis, the viscoelastic properties of connective tissue, and plant defense mechanisms. The sulfonation of tyrosine residues has been established as a post-translational modification for many secretory and membrane proteins (see MONOMER-12487) and sulfated versions of lipids such as sphingolipids and galactoglycerolipids are found in the brain, peripheral nerves, and reproductive tissues of mammals. In addition, sulfoconjugation is important in the biotransformation of many low molecular weight compounds such as neurotransmitters and hormones, including catecholamines, iodothyronines, and steroids, and in the production of plant secondary metabolites, such as glucosinolates. Another role for sulfonation is the detoxification and removal of drugs and xenobiotics compounds [PMID 9668121]. About This Pathway In the course of sulfonation, inorganic sulfate must be activated prior to being transferred to an acceptor molecule [PMID 13851709]. In many organisms, including plants and mammals, 3'-phosphoadenylyl-sulfate (PAPS) is used as the universal sulfonate donor for all sulfotransferase reactions [PMID 13575436, 6107250]. The activation of inorganic sulfate to form PAPS is achieved by the concerted action of two enzymes. The first step is catalyzed by CPLX0-7428 (also known as ATP-sulfurylase) and involves the reaction of inorganic sulfate with ATP to form adenosine 5'-phosphosulfate (APS) and inorganic pyrophosphate (PPi). This enzyme has an unfavorable equilibrium (Keq ~ 10^-7 M) in the direction of APS formation, and it has been postulated that the reaction is driven by the hydrolysis of PPi by a ubiquitous inorganic pyrophosphatase [PMID 2821345]. In Escherichia coli K12 it was found that the enzymes couples the formation of APS to hydrolysis of GTP [PMID 8117661]. The second step is catalyzed by CPLX0-7428 and involves the reaction of APS with ATP to form PAPS and ADP. It should be mentioned that in plants most of the APS is used for biosynthesis of L-cysteine and L-methionine via the further reduction of APS to sulfide (see sulfate reduction II (assimilatory)). In mammals, however, all of the APS is converted to PAPS and used for sulfonation. In bacteria, fungi, yeast and plants the two enzymes are found as separate polypeptide chains. In mammals the enzymes are physically linked on a single bifunctional protein [PMID 8180221]. For an extensive list of sulfonation reactions using 3'-phosphoadenylyl-sulfate, please look at that compound's page.
